Organism: Salinibacillus xinjiangensis. Proteins placed by automatic annotation (unreviewed entries).

Sub-pathway: L-isoleucine from 2-oxobutanoate
Step 1 of 4: acetolactate synthase (EC 2.2.1.6). Genes: ilvB (GH754_13335, A0A6G1X8K7), ilvN (GH754_13330, A0A6G1X8P5)
  2 pyruvate + H(+) = (2S)-2-acetolactate + CO2 [RHEA:25249]
Step 2 of 4: ketol-acid reductoisomerase (NADP(+)) (EC 1.1.1.86); ketol-acid reductoisomerase [NAD(P)(+)] (EC 1.1.1.383). Genes: ilvC (GH754_13325, A0A6G1X8P4)
  (2R)-2,3-dihydroxy-3-methylbutanoate + NADP(+) = (2S)-2-acetolactate + NADPH + H(+) [RHEA:22068]
  (2R,3R)-2,3-dihydroxy-3-methylpentanoate + NADP(+) = (S)-2-ethyl-2-hydroxy-3-oxobutanoate + NADPH + H(+) [RHEA:13493]
Step 3 of 4: dihydroxy-acid dehydratase (EC 4.2.1.9). Genes: ilvD (GH754_13340, A0A6G1X8Z8)
  (2R,3R)-2,3-dihydroxy-3-methylpentanoate = (S)-3-methyl-2-oxopentanoate + H2O [RHEA:27694]
  (2R)-2,3-dihydroxy-3-methylbutanoate = 3-methyl-2-oxobutanoate + H2O [RHEA:24809]
Step 4 of 4: branched-chain-amino-acid transaminase (EC 2.6.1.42). Genes: ilvE (GH754_13345, A0A6G1X8L7)
  L-leucine + 2-oxoglutarate = 4-methyl-2-oxopentanoate + L-glutamate [RHEA:18321]
  L-valine + 2-oxoglutarate = 3-methyl-2-oxobutanoate + L-glutamate [RHEA:24813]
  L-isoleucine + 2-oxoglutarate = (S)-3-methyl-2-oxopentanoate + L-glutamate [RHEA:24801]

Pathway: L-isoleucine biosynthesis (amino-acid biosynthesis) in Salinibacillus xinjiangensis.
